MapMan bin: Cell cycle organisation > cell cycle control > cyclin-dependent regulation > cyclin-dependent protein kinase inhibitor activities > inhibitor (KRP/ICK)
Species: Asparagus officinalis
Database: MapMan bin assignment (PLAZA 5.0)
Identifier: 13.1.1.3.1
Parent bin: Cell cycle organisation > cell cycle control > cyclin-dependent regulation > cyclin-dependent protein kinase inhibitor activities

Genes assigned to this bin (4):
evm.TU.AsparagusV1_07.1980.V1.1, evm.TU.AsparagusV1_Unassigned.365.V1.1, evm.TU.AsparagusV1_04.161.V1.1, evm.TU.AsparagusV1_10.1908.V1.1
